Organism: Candidatus Acidianus copahuensis. Proteins placed by automatic annotation (unreviewed entries).

Member: 7-carboxy-7-deazaguanine synthase (EC 4.3.99.3). Genes: queE (CM19_07600, A0A031LPV6)
  6-carboxy-5,6,7,8-tetrahydropterin + H(+) = 7-carboxy-7-carbaguanine + NH4(+) [RHEA:27974]
Member: 7-cyano-7-deazaguanine synthase (EC 6.3.4.20). Genes: queC (CM19_07465, A0A031LNU5)
  7-carboxy-7-carbaguanine + NH4(+) + 2 ATP = 7-cyano-7-carbaguanine + 2 AMP + 2 diphosphate + 2 H(+) [RHEA:27982]

Pathway: 7-cyano-7-deazaguanine biosynthesis (purine metabolism) in Candidatus Acidianus copahuensis.
